Nitrate reduction (assimilation) in Streptomyces abyssalis

Class: Nitrogen metabolism. Proteins placed by automatic annotation (unreviewed entries).

Member: assimilatory sulfite reductase (ferredoxin) (EC 1.8.7.1). Genes: AN215_17605 (A0A1E7JLS8)
  hydrogen sulfide + 6 oxidized [2Fe-2S]-[ferredoxin] + 3 H2O = sulfite + 6 reduced [2Fe-2S]-[ferredoxin] + 7 H(+) [RHEA:23132]
